Pathway: Limonene and pinene degradation - Allostella vacuolata
KEGG pathway svc00903
Organism: Allostella vacuolata (Prokaryotes > Bacteria > Alphaproteobacteria > Allostella)
Genes are placed on KEGG's reference pathway by orthology. The organism may not use every step.
Class: Metabolism > Metabolism of terpenoids and polyketides

Reactions
- Perillyl aldehyde => Perillic acid. Perillyl aldehyde + H2O + NAD+ <=> Perillic acid + NADH + H+ (R06366, EC 1.2.1.3). Catalysed by aldehyde dehydrogenase (NAD+): STVA_14500, STVA_31420.
- (R)-Limonene => Limonene-1,2-epoxide. (R)-Limonene + NADH + Oxygen + H+ <=> Limonene-1,2-epoxide + NAD+ + H2O (R06398, EC 1.14.13.107). Catalysed by limonene 1,2-monooxygenase: STVA_13500.
- (S)-Limonene => (4S)-Limonene-1,2-epoxide. (S)-Limonene + NADH + H+ + Oxygen <=> (4S)-Limonene-1,2-epoxide + NAD+ + H2O (R09385, EC 1.14.13.107). Catalysed by limonene 1,2-monooxygenase: STVA_13500.
- (S)-Limonene => (4S)-Limonene-1,2-epoxide. (S)-Limonene + NADPH + Oxygen + H+ <=> (4S)-Limonene-1,2-epoxide + NADP+ + H2O (R09389, EC 1.14.13.107). Catalysed by limonene 1,2-monooxygenase: STVA_13500.
- (R)-Limonene => Limonene-1,2-epoxide. (R)-Limonene + NADPH + Oxygen + H+ <=> Limonene-1,2-epoxide + NADP+ + H2O (R09393, EC 1.14.13.107). Catalysed by limonene 1,2-monooxygenase: STVA_13500.
